Purine nucleoside salvage in Halobacillus trueperi

Class: Purine metabolism. Proteins placed by automatic annotation (unreviewed entries).

Member: purine-nucleoside phosphorylase (EC 2.4.2.1). Genes: DYE48_11455 (A0A3E0J7U0)
  a purine 2'-deoxy-D-ribonucleoside + phosphate = a purine nucleobase + 2-deoxy-alpha-D-ribose 1-phosphate [RHEA:36431]
